Organism: Ananas comosus
Source: MapMan bin assignment (PLAZA 5.0)

Genes assigned to this bin (4):
Aco001020, Aco003757, Aco004612, Aco013412

MapMan bin: Phytohormone action > cytokinin > perception and signal transduction > receptor protein (AHK)
Identifier: 11.4.2.1
Parent bin: Phytohormone action > cytokinin > perception and signal transduction
